MapMan bin: Protein modification > targeting peptide maturation > plastid > carboxy-terminal processing peptidase (CtpA)
Species: Oropetium thomaeum
Database: MapMan bin assignment (PLAZA 5.0)
Identifier: 18.11.3.3
Parent bin: Protein modification > targeting peptide maturation > plastid

Genes assigned to this bin (3):
- Ot_Chr2_g23514
- Ot_Chr1_g04627
- Ot_Chr3_g11691
